Atrazine degradation in Cadophora malorum

Class: Xenobiotic degradation. Proteins placed by automatic annotation (unreviewed entries).

Sub-pathway: biuret from cyanurate
Step 1 of 1: cyanuric acid amidohydrolase (EC 3.5.2.15). Genes: IFR04_006784 (A0A8H7TJ56)
  cyanurate + H2O = 1-carboxybiuret + H(+) [RHEA:70363]
